Glycine biosynthesis in Deferribacter desulfuricans SSM1

Class: Amino-acid biosynthesis. Proteins placed by automatic annotation (unreviewed entries).

Sub-pathway: glycine from L-serine
Step 1 of 1: glycine hydroxymethyltransferase (EC 2.1.2.1). Genes: glyA (DEFDS_0485, D3PBK6)
  (6R)-5,10-methylene-5,6,7,8-tetrahydrofolate + glycine + H2O = (6S)-5,6,7,8-tetrahydrofolate + L-serine [RHEA:15481]
